Secondary metabolism > terpenoids > methylerythritol phosphate (MEP) pathway > 4-hydroxy-3-methylbut-2-enyl diphosphate synthase
Trochodendron aralioides, MapMan bin assignment (PLAZA 5.0)

Identifier: 9.1.2.7
Parent bin: Secondary metabolism > terpenoids > methylerythritol phosphate (MEP) pathway

Genes assigned to this bin (3):
- TAR633G1103
- TAR636G1671
- TAR636G3405
